Organism: Legionella pneumophila subsp. pneumophila str. Philadelphia 1. Proteins placed by automatic annotation (unreviewed entries).

Member: long-chain-acyl-CoA dehydrogenase (EC 1.3.8.8); medium-chain acyl-CoA dehydrogenase (EC 1.3.8.7). Genes: yafH (lpg1726, Q5ZUR7), lpg0293 (Q5ZYR8)
  a long-chain 2,3-saturated fatty acyl-CoA + oxidized [electron-transfer flavoprotein] + H(+) = a long-chain (2E)-enoyl-CoA + reduced [electron-transfer flavoprotein] [RHEA:17721]
  a medium-chain 2,3-saturated fatty acyl-CoA + oxidized [electron-transfer flavoprotein] + H(+) = a medium-chain (2E)-enoyl-CoA + reduced [electron-transfer flavoprotein] [RHEA:14477]
Member: 3-hydroxyacyl-CoA dehydrogenase (EC 1.1.1.35). Genes: yfcX (lpg1596, Q5ZV44), fadB (lpg1352, Q5ZVT8)
  a (3S)-3-hydroxyacyl-CoA + NAD(+) = a 3-oxoacyl-CoA + NADH + H(+) [RHEA:22432]

Pathway: fatty acid beta-oxidation (lipid metabolism) in Legionella pneumophila subsp. pneumophila str. Philadelphia 1.
